Organism: Kribbella italica. Proteins placed by automatic annotation (unreviewed entries).

Sub-pathway: (S)-dihydroorotate from bicarbonate
Step 1 of 3: carbamoyl-phosphate synthase (glutamine-hydrolyzing) (EC 6.3.5.5); glutaminase (EC 3.5.1.2). Genes: carA (HDA39_002818, A0A7W9MTV1)
  hydrogencarbonate + L-glutamine + 2 ATP + H2O = carbamoyl phosphate + L-glutamate + 2 ADP + phosphate + 2 H(+) [RHEA:18633]
  L-glutamine + H2O = L-glutamate + NH4(+) [RHEA:15889]
Step 1 of 3: carbamoyl-phosphate synthase (glutamine-hydrolyzing) (EC 6.3.5.5); carbamoyl-phosphate synthase (ammonia) (EC 6.3.4.16). Genes: carB (HDA39_002817, A0A7W9J703)
  hydrogencarbonate + L-glutamine + 2 ATP + H2O = carbamoyl phosphate + L-glutamate + 2 ADP + phosphate + 2 H(+) [RHEA:18633]
  hydrogencarbonate + NH4(+) + 2 ATP = carbamoyl phosphate + 2 ADP + phosphate + 2 H(+) [RHEA:18029]
Step 2 of 3: aspartate carbamoyltransferase (EC 2.1.3.2). Genes: pyrB (HDA39_002821, A0A7W9MUC4)
  carbamoyl phosphate + L-aspartate = N-carbamoyl-L-aspartate + phosphate + H(+) [RHEA:20013]
Step 3 of 3: dihydroorotase (EC 3.5.2.3). Genes: pyrC (HDA39_002820, A0A7W9MTS1)
  (S)-dihydroorotate + H2O = N-carbamoyl-L-aspartate + H(+) [RHEA:24296]

Sub-pathway: orotate from (S)-dihydroorotate (quinone route)
Step 1 of 1: dihydroorotate dehydrogenase (quinone) (EC 1.3.5.2). Genes: pyrD (HDA39_002816, A0A7W9J6L6)
  (S)-dihydroorotate + a quinone = orotate + a quinol [RHEA:30187]

Sub-pathway: UMP from orotate
Step 1 of 2: orotate phosphoribosyltransferase (EC 2.4.2.10). Genes: pyrE (HDA39_003006, A0A7W9J604), pyrE (HDA39_005571, A0A7W9JAY7)
  orotidine 5'-phosphate + diphosphate = orotate + 5-phospho-alpha-D-ribose 1-diphosphate [RHEA:10380]
Step 2 of 2: orotidine-5'-phosphate decarboxylase (EC 4.1.1.23). Genes: pyrF (HDA39_002815, A0A7W9J5N0)
  orotidine 5'-phosphate + H(+) = UMP + CO2 [RHEA:11596]

Pathway: UMP biosynthesis via de novo pathway (pyrimidine metabolism) in Kribbella italica.
